Pentose phosphate pathway - Actinomyces urogenitalis
KEGG pathway auo00030
Organism: Actinomyces urogenitalis (Prokaryotes > Bacteria > Actinomycetota > Actinomyces)
The steps and any description are KEGG's general ones. This genome's genes are matched to them by orthology.
Only part of this genome's gene assignments is listed here.
Class: Metabolism > Carbohydrate metabolism

[Pentose phosphate pathway, non-oxidative phase, fructose-6P => ribose-5P (module M00007, complete in this genome)]
1) D-Fructose 6-phosphate + D-Glyceraldehyde 3-phosphate <=> D-Erythrose 4-phosphate + D-Xylulose 5-phosphate (R01067, EC 2.2.1.1). Catalysed by transketolase: tkt (R3I39_00745).
2) D-Erythrose 4-phosphate + D-Fructose 6-phosphate <=> Sedoheptulose 7-phosphate + D-Glyceraldehyde 3-phosphate. Sedoheptulose 7-phosphate + D-Glyceraldehyde 3-phosphate <=> D-Erythrose 4-phosphate + D-Fructose 6-phosphate (R08575, EC 2.2.1.2). Catalysed by transaldolase: R3I39_11210.
3) Sedoheptulose 7-phosphate + D-Glyceraldehyde 3-phosphate <=> D-Ribose 5-phosphate + D-Xylulose 5-phosphate (R01641, EC 2.2.1.1). Catalysed by transketolase: tkt.
4) D-Xylulose 5-phosphate <=> D-Ribulose 5-phosphate. D-Ribulose 5-phosphate <=> D-Xylulose 5-phosphate (R01529, EC 5.1.3.1). Catalysed by ribulose-phosphate 3-epimerase: rpe (R3I39_08540).
5) D-Ribulose 5-phosphate <=> D-Ribose 5-phosphate. D-Ribose 5-phosphate <=> D-Ribulose 5-phosphate (R01056, EC 5.3.1.6). Catalysed by ribose 5-phosphate isomerase B: R3I39_00740, R3I39_10520.

[Pentose phosphate pathway (Pentose phosphate cycle) (module M00004, partly present)]
1) beta-D-Glucose 6-phosphate => D-Glucono-1,5-lactone 6-phosphate. beta-D-Glucose 6-phosphate + NADP+ <=> D-Glucono-1,5-lactone 6-phosphate + NADPH + H+ (R02736, EC 1.1.1.363, 1.1.1.49). Catalysed by glucose-6-phosphate 1-dehydrogenase: zwf (R3I39_08310). Alternatively: beta-D-Glucose 6-phosphate + NAD+ <=> D-Glucono-1,5-lactone 6-phosphate + NADH + H+ (R10907, EC 1.1.1.363). Catalysed by glucose-6-phosphate 1-dehydrogenase: zwf.
2) D-Glucono-1,5-lactone 6-phosphate => 6-Phospho-D-gluconate. Reaction R02035.
3) 6-Phospho-D-gluconate => D-Ribulose 5-phosphate. 6-Phospho-D-gluconate + NADP+ <=> D-Ribulose 5-phosphate + CO2 + NADPH + H+ (R01528, EC 1.1.1.44). Catalysed by 6-phosphogluconate dehydrogenase: gndA (R3I39_08315). Alternatively: 6-Phospho-D-gluconate + NAD+ <=> D-Ribulose 5-phosphate + CO2 + NADH + H+ (R10221, EC 1.1.1.343). Catalysed by 6-phosphogluconate dehydrogenase: gndA.
4) D-Ribulose 5-phosphate <=> D-Xylulose 5-phosphate. Reaction R01529 (rpe), as in step 4 of module M00007.
5) From the product of step 3: D-Ribulose 5-phosphate <=> D-Ribose 5-phosphate. Reaction R01056 (R3I39_00740, R3I39_10520), as in step 5 of module M00007.
6) D-Ribose 5-phosphate + D-Xylulose 5-phosphate <=> Sedoheptulose 7-phosphate + D-Glyceraldehyde 3-phosphate. Reaction R01641 (tkt), as in step 3 of module M00007.
7) Sedoheptulose 7-phosphate + D-Glyceraldehyde 3-phosphate <=> D-Erythrose 4-phosphate + D-Fructose 6-phosphate. Reaction R08575 (R3I39_11210), as in step 2 of module M00007.
8) D-Erythrose 4-phosphate + D-Xylulose 5-phosphate <=> D-Fructose 6-phosphate + D-Glyceraldehyde 3-phosphate. Reaction R01067 (tkt), as in step 1 of module M00007.
9) D-Fructose 6-phosphate <=> alpha-D-Glucose 6-phosphate. alpha-D-Glucose 6-phosphate <=> D-Fructose 6-phosphate (R13199, EC 5.3.1.9). Catalysed by glucose-6-phosphate isomerase: pgi (R3I39_08240).
10) alpha-D-Glucose 6-phosphate <=> beta-D-Glucose 6-phosphate (R02739, EC 5.3.1.9). Catalysed by glucose-6-phosphate isomerase: pgi.

[Entner-Doudoroff pathway, glucose-6P => glyceraldehyde-3P + pyruvate (module M00008, partly present)]
1) beta-D-Glucose 6-phosphate => D-Glucono-1,5-lactone 6-phosphate. Reaction R02736 (zwf), as in step 1 of module M00004.
2) D-Glucono-1,5-lactone 6-phosphate => 6-Phospho-D-gluconate. Reaction R02035.
3) 6-Phospho-D-gluconate => 2-Dehydro-3-deoxy-6-phospho-D-gluconate. 6-Phospho-D-gluconate <=> 2-Dehydro-3-deoxy-6-phospho-D-gluconate + H2O (R02036, EC 4.2.1.12). Catalysed by phosphogluconate dehydratase: edd (R3I39_01125).
4) 2-Dehydro-3-deoxy-6-phospho-D-gluconate <=> D-Glyceraldehyde 3-phosphate + Pyruvate (R05605, EC 4.1.2.14). Catalysed by 2-dehydro-3-deoxyphosphogluconate aldolase / (4S)-4-hydroxy-2-oxoglutarate aldolase: R3I39_01130, R3I39_02950.

[Formaldehyde assimilation, ribulose monophosphate pathway (module M00345, partly present)]
1) D-Ribulose 5-phosphate + Formaldehyde <=> D-arabino-Hex-3-ulose 6-phosphate. Reaction R05338.
2) D-arabino-Hex-3-ulose 6-phosphate <=> D-Fructose 6-phosphate. Reaction R05339.
3) D-Fructose 6-phosphate => D-Fructose 1,6-bisphosphate. ATP + D-Fructose 6-phosphate <=> ADP + D-Fructose 1,6-bisphosphate (R00756, EC 2.7.1.11). Catalysed by 6-phosphofructokinase 1: R3I39_05445; ATP-dependent phosphofructokinase / diphosphate-dependent phosphofructokinase: R3I39_08415.
4) D-Fructose 1,6-bisphosphate <=> D-Glyceraldehyde 3-phosphate. D-Fructose 1,6-bisphosphate <=> Glycerone phosphate + D-Glyceraldehyde 3-phosphate (R01068, EC 4.1.2.13). Catalysed by fructose-bisphosphate aldolase, class II: fbaA (R3I39_01555).

[Further reactions]
D-Ribose 5-phosphate <=> 5-Phospho-alpha-D-ribose 1-diphosphate. ATP + D-Ribose 5-phosphate <=> AMP + 5-Phospho-alpha-D-ribose 1-diphosphate (R01049, EC 2.7.6.1). Catalysed by ribose-phosphate pyrophosphokinase: R3I39_03800.
D-Fructose 6-phosphate <=> D-Fructose 1,6-bisphosphate. Diphosphate + D-Fructose 6-phosphate <=> Orthophosphate + D-Fructose 1,6-bisphosphate (R00764, EC 2.7.1.90). Catalysed by diphosphate-dependent phosphofructokinase: R3I39_07745; ATP-dependent phosphofructokinase / diphosphate-dependent phosphofructokinase: R3I39_08415.
alpha-D-Glucose 6-phosphate <=> beta-D-Fructose 6-phosphate (R02740, EC 5.3.1.9). Catalysed by glucose-6-phosphate isomerase: pgi.
D-Gluconic acid => 6-Phospho-D-gluconate. ATP + D-Gluconic acid <=> ADP + 6-Phospho-D-gluconate (R01737, EC 2.7.1.12). Catalysed by gluconokinase: R3I39_01110.
D-Glucono-1,5-lactone => D-Gluconic acid. D-Glucono-1,5-lactone + H2O <=> D-Gluconic acid (R01519, EC 3.1.1.17). Catalysed by gluconolactonase: R3I39_00705.
D-Ribose <=> D-Ribose 5-phosphate. ATP + D-Ribose <=> ADP + D-Ribose 5-phosphate (R01051, EC 2.7.1.15). Catalysed by ribokinase: R3I39_01350.
alpha-D-Ribose 1-phosphate <=> D-Ribose 5-phosphate (R01057, EC 5.4.2.2). Catalysed by phosphoglucomutase: pgm (R3I39_03060).
2-Deoxy-D-ribose 5-phosphate <=> D-Glyceraldehyde 3-phosphate. 2-Deoxy-D-ribose 5-phosphate <=> D-Glyceraldehyde 3-phosphate + Acetaldehyde (R01066, EC 4.1.2.4). Catalysed by deoxyribose-phosphate aldolase: deoC (R3I39_10760).
Deoxyribose <=> 2-Deoxy-D-ribose 5-phosphate. 2-Deoxy-D-ribose 5-phosphate + ADP <=> Deoxyribose + ATP (R02750, EC 2.7.1.15). Catalysed by ribokinase: R3I39_01350.

[Modules complete in this genome]
PRPP biosynthesis, ribose-5P => PRPP (M00005)
Pentose phosphate pathway, non-oxidative phase, fructose-6P => ribose-5P (M00007)
